A KEGG organism pathway
Organism: Candidatus Hepatoplasma vulgare (Prokaryotes > Bacteria > Mycoplasmatota > Hepatoplasma)
Genes are placed on KEGG's reference pathway by orthology. The organism may not use every step.

[Reactions]
- 4-Methyl-2-oxopentanoate + Thiamin diphosphate => 3-Methyl-1-hydroxybutyl-ThPP. 4-Methyl-2-oxopentanoate + Thiamin diphosphate <=> 3-Methyl-1-hydroxybutyl-ThPP + CO2 (R07601, EC 1.2.4.4). Catalysed by 2-oxoisovalerate dehydrogenase E1 component: HPAVJP_4150.
- 3-Methyl-1-hydroxybutyl-ThPP + Enzyme N6-(lipoyl)lysine <=> [Dihydrolipoyllysine-residue (2-methylpropanoyl)transferase] S-(3-methylbutanoyl)dihydrolipoyllysine + Thiamin diphosphate (R07602, EC 1.2.4.4). Catalysed by 2-oxoisovalerate dehydrogenase E1 component: HPAVJP_4150.
- Enzyme N6-(dihydrolipoyl)lysine => Enzyme N6-(lipoyl)lysine. Enzyme N6-(dihydrolipoyl)lysine + NAD+ <=> Enzyme N6-(lipoyl)lysine + NADH + H+ (R07618, EC 1.8.1.4). Catalysed by dihydrolipoyl dehydrogenase: HPAVJP_4160.
- 3-Methyl-2-oxobutanoic acid + Thiamin diphosphate => 2-Methyl-1-hydroxypropyl-ThPP. 3-Methyl-2-oxobutanoic acid + Thiamin diphosphate <=> 2-Methyl-1-hydroxypropyl-ThPP + CO2 (R07599, EC 1.2.4.4). Catalysed by 2-oxoisovalerate dehydrogenase E1 component: HPAVJP_4150.
- 2-Methyl-1-hydroxypropyl-ThPP + Enzyme N6-(lipoyl)lysine <=> [Dihydrolipoyllysine-residue (2-methylpropanoyl)transferase] S-(2-methylpropanoyl)dihydrolipoyllysine + Thiamin diphosphate (R07600, EC 1.2.4.4). Catalysed by 2-oxoisovalerate dehydrogenase E1 component: HPAVJP_4150.
- (S)-3-Methyl-2-oxopentanoic acid + Thiamin diphosphate => 2-Methyl-1-hydroxybutyl-ThPP. (S)-3-Methyl-2-oxopentanoic acid + Thiamin diphosphate <=> 2-Methyl-1-hydroxybutyl-ThPP + CO2 (R07603, EC 1.2.4.4). Catalysed by 2-oxoisovalerate dehydrogenase E1 component: HPAVJP_4150.
- Enzyme N6-(lipoyl)lysine + 2-Methyl-1-hydroxybutyl-ThPP => [Dihydrolipoyllysine-residue (2-methylpropanoyl)transferase] S-(2-methylbutanoyl)dihydrolipoyllysine + Thiamin diphosphate. 2-Methyl-1-hydroxybutyl-ThPP + Enzyme N6-(lipoyl)lysine <=> [Dihydrolipoyllysine-residue (2-methylpropanoyl)transferase] S-(2-methylbutanoyl)dihydrolipoyllysine + Thiamin diphosphate (R07604, EC 1.2.4.4). Catalysed by 2-oxoisovalerate dehydrogenase E1 component: HPAVJP_4150.

This pathway is Valine, leucine and isoleucine degradation - Candidatus Hepatoplasma vulgare.
KEGG pathway hvu00280
Class: Metabolism > Amino acid metabolism
